NAD/NADH phosphorylation and dephosphorylation

Organism: Fragaria vesca subsp. Vesca
Source: Fvesca_vescaCyc enzyme list, placed on PMN pathways by enzyme name (computationally predicted pathway/genome database)

Reactions in order:
1. NAD+ + NADPH <=> NADH + NADP+ (EC 1.6.1.2, 1.6.1.1, 1.6.1.3; PYRNUTRANSHYDROGEN-RXN)
   no enzyme is linked to this step in the database
   follows step 3
2. NAD+ + ATP => H+ + NADP+ + ADP (EC 2.7.1, 2.7.1.23; NAD-KIN-RXN)
   enzyme: NAD kinase, encoded by FvH4_2g27820, FvH4_3g17730, FvH4_3g28510
   follows step 3
3. NADP+ + H2O => NAD+ + phosphate (EC 3.1.3.108; RXN-5822; location: periplasm (sensu Gram-negative Bacteria), cytosol)
   no enzyme is linked to this step in the database
   follows step 1
4. 4 H+ [out] + NAD+ [in] + a ubiquinol <=> 5 H+ [in] + NADH [in] + a ubiquinone (EC 7.1.1.2; NADH-DEHYDROG-A-RXN; location: inner membrane (sensu Gram-negative Bacteria))
   enzyme: NADH:ubiquinone oxidoreductase (H+-transporting), encoded by FvH4_2g20370, FvH4_2g25680, FvH4_2g32100, FvH4_2g32930, FvH4_7g03210, FvH4_7g03220, FvH4_7g03540, FvH4_7g05151, FvH4_2g39590, FvH4_3g00660, FvH4_3g13280, FvH4_3g25100, FvH4_7g28392, FvH4_7g30480, FvH4_7g33890, FvH4_c1g00130, FvH4_c1g00470, FvH4_c1g00520, FvH4_4g06270, FvH4_4g19730, FvH4_4g23770, FvH4_4g24110, FvH4_4g35970, FvH4_5g08540, FvH4_5g12140, FvH4_5g26820, FvH4_5g29280, FvH4_1g12950, FvH4_6g09420, FvH4_1g17800, FvH4_6g22990, FvH4_1g30070, FvH4_6g29310, FvH4_2g05080, FvH4_6g34420
   enzyme: NADH:ubiquinone oxidoreductase, encoded by FvH4_6g44591, FvH4_6g44592, FvH4_6g44593, FvH4_6g44690, FvH4_3g03960, FvH4_3g04370, FvH4_3g26670, FvH4_3g38840, FvH4_5g00410
5. NADH + ATP => H+ + NADPH + ADP (EC 2.7.1, 2.7.1.86; NADH-KINASE-RXN)
   no enzyme is linked to this step in the database
   follows step 6
6. NADPH + H2O => NADH + phosphate (EC 3.1.3; RXN-7703)
   no enzyme is linked to this step in the database
   follows step 4

Genes (47): FvH4_2g27820, FvH4_3g17730, FvH4_3g28510, FvH4_2g20370, FvH4_6g44591, FvH4_6g44592, FvH4_6g44593, FvH4_6g44690, FvH4_2g25680, FvH4_2g32100, FvH4_2g32930, FvH4_7g03210, FvH4_7g03220, FvH4_7g03540, FvH4_7g05151, FvH4_2g39590, FvH4_3g00660, FvH4_3g03960, FvH4_3g04370, FvH4_3g13280, FvH4_3g25100, FvH4_3g26670, FvH4_7g28392, FvH4_3g38840, FvH4_7g30480, FvH4_7g33890, FvH4_c1g00130, FvH4_c1g00470, FvH4_c1g00520, FvH4_4g06270, FvH4_4g19730, FvH4_4g23770, FvH4_4g24110, FvH4_4g35970, FvH4_5g00410, FvH4_5g08540, FvH4_5g12140, FvH4_5g26820, FvH4_5g29280, FvH4_1g12950, FvH4_6g09420, FvH4_1g17800, FvH4_6g22990, FvH4_1g30070, FvH4_6g29310, FvH4_2g05080, FvH4_6g34420

Identifier: PWY-5083
Pathway class: NAD Metabolism
Linked pathways: NAD+ -> NAD de novo biosynthesis I (from aspartate)
Evidence in the reference record: computational

Summary (from the reference record of this pathway):
General Background The pyridine nucleotides coenzymes NAD and NADP are omnipresent in all living organisms and are involved in a vast amount of reactions with an enormous variety of corresponding enzymes (>17% of all classified enzymes). The majority of these enzymes exhibit absolute stereospecificity, and use the coenzymes as acceptors for a hydride ion (H-) or an equivalent thereof originating from the reaction substrate. In most cases there is a specific interaction between the enzyme and the coenzyme, causing a change in the coenzyme stereochemistry. Based on this fact the pyridine nucleotide coenzymes are sometimes referred to as "cosubstrates" [PMID 3157549]. The dynamics and regulative aspects of both phosphorylation and desphosphorylation of NAD and NADH are not well understood. Whereas the importance of e.g. NAD(H) and NADP(H) is obvious through their close involvement in energy metabolism and reductive biosynthesis, their interconversion and the role of some of the participating enzymes requires further research. About This Pathway NAD kinases are found in all organisms indicating a crucial role for this enzyme. The enzymes have been discussed in the context of maintaining a physiological balance of reactive oxygen species (ROS) generated in mitochondria [PMID 15247403], where significant changes in the NADP+/NAD+ ratio arte observed upon oxidative stress [PMID 11337409]. On the other side a novel NADH kinase has been identified in Arabidopsis which is not associated with mitochondria and related metabolic processes. This NADH kinase has been discussed in connection with an increased metabolic flexibility of nicotinamide metabolism by uncoupling NADP+ synthesis from the redox status of the corresponding pool. However, further research is required to precisely describe its physiological role in the cell [PMID 15347288]. The interconversion of NAD+ to NAD(H) can be performed by two enzymes that are included in this pathway, the NAD(P) transhydrogenase (E.C. 1.6.1.1) where another pyridine nucleotide redox carrier is the acceptor of the hydride ion [PMID 10548498], and the NADH-ubiquinone oxidoreductase (E.C. 1.6.5.3), (also referred to as complex I), which couples oxidation of NAD(H) to the reduction of ubiquinone (and vice versa) [PMID 12837548]. The hydrolysis of NADP and NADPH in plants is carried out by corresponding phosphatases in dependence on the plant developmental stages and metabolic requirements. The NADP phosphatase activity correlates with the dormancy state of Avena sativa caryopses being involved in the maintenance of steady ratios of NADP and NADPH during seed imbibition, in spite of likewise increased NAD kinase activities [PMID 10944152]. While all of the processes and reactions mentioned so far are universal, the last two enzymes in this pathway have been described only in certain eukaryotic organisms. NADH kinase has been described only in green plants and several yeast species [PMID 15347288, 642063, 642066], and NADPH phosphatase was described only in Zea mays [PMID 16658848].
